L-alanine degradation via transaminase pathway in Rhizopus stolonifer

Class: Amino-acid degradation. Proteins placed by automatic annotation (unreviewed entries).

Other members. Genes: CU098_006717 (A0A367JA88), CU098_006122 (A0A367JMG5), CU098_009541 (A0A367KUI4), CU098_000787 (A0A367KX29)
